# Photosynthesis > photophosphorylation > cytochrome b6/f complex > assembly > assembly factor (HCF153)

Organism: Panicum hallii
Source: MapMan bin assignment (PLAZA 5.0)

Genes assigned to this bin (1):
- Pahal.5G023900

Identifier: 1.1.2.9.3
Parent bin: Photosynthesis > photophosphorylation > cytochrome b6/f complex > assembly
